RNA processing > RNA surveillance > mRNA deadenylation-dependent decay > mRNA deadenylation
Musa acuminata, MapMan bin assignment (PLAZA 5.0)

Identifier: 16.4.2.1
Parent bin: RNA processing > RNA surveillance > mRNA deadenylation-dependent decay
Child terms with annotated genes: RNA processing > RNA surveillance > mRNA deadenylation-dependent decay > mRNA deadenylation > poly(A)-specific ribonuclease (PARN) (1); RNA processing > RNA surveillance > mRNA deadenylation-dependent decay > mRNA deadenylation > CCR4-NOT complex (18)

RNA processing > RNA surveillance > mRNA deadenylation-dependent decay > mRNA deadenylation > poly(A)-specific ribonuclease (PARN) (1):
Ma03_g10450

RNA processing > RNA surveillance > mRNA deadenylation-dependent decay > mRNA deadenylation > CCR4-NOT complex (18):
Ma09_g03020 Ma06_g34020 Ma09_g12870 Ma11_g08050 Ma11_g04160 Ma06_g20750 Ma09_g30300 Ma10_g04880 Ma09_g25850 Ma06_g20760 Ma04_g17940 Ma06_g31410 Ma09_g04870 Ma10_g07180 Ma04_g28030 Ma09_g10650 Ma05_g02740 Ma06_g36360
